Organism: Miscanthus sinensis
Source: MapMan bin assignment (PLAZA 5.0)

Polypeptide (20):
Misin01G065800, Misin01G156400, Misin01G257300, Misin02G060000, Misin02G147600, Misin03G166400, Misin04G190700, Misin04G341300, Misin11G106100, Misin11G248300, Misin12G109800, Misin14G023900, Misin16G118200, Misin17G066900, Misin17G123700, Misin17G152000, Misin18G118300, Misin18G280200, Misin19G116000, Misin19G275300

MapMan bin: Phytohormone action > signalling peptides > CRP (cysteine-rich-peptide) category > GASA/GAST-peptide activity
Identifier: 11.10.2.1
Parent bin: Phytohormone action > signalling peptides > CRP (cysteine-rich-peptide) category
Child terms with annotated genes: Phytohormone action > signalling peptides > CRP (cysteine-rich-peptide) category > GASA/GAST-peptide activity > GASA-precursor polypeptide (20)
